# Pantothenate and CoA biosynthesis - Nostoc sphaeroides
KEGG pathway nsh00770
Organism: Nostoc sphaeroides (Prokaryotes > Bacteria > Cyanobacteriota > Nostoc)
Projected from a reference pathway through KEGG orthologs, so not all of it need apply to this organism.
Class: Metabolism > Metabolism of cofactors and vitamins

Pantothenate biosynthesis, valine/L-aspartate => pantothenate (module M00119, partly present):
(1) L-Valine <=> 3-Methyl-2-oxobutanoic acid. Reaction R01214. No gene is listed for this step.
(2) 3-Methyl-2-oxobutanoic acid => 2-Dehydropantoate. 5,10-Methylenetetrahydrofolate + 3-Methyl-2-oxobutanoic acid + H2O <=> Tetrahydrofolate + 2-Dehydropantoate (R01226, EC 2.1.2.11). Catalysed by 3-methyl-2-oxobutanoate hydroxymethyltransferase: GXM_06759.
(3) 2-Dehydropantoate <=> (R)-Pantoate. (R)-Pantoate + NADP+ <=> 2-Dehydropantoate + NADPH + H+ (R02472, EC 1.1.1.169). Catalysed by 2-dehydropantoate 2-reductase: GXM_00104, GXM_02042.
(4) New starting compound: L-Aspartate => beta-Alanine. L-Aspartate <=> beta-Alanine + CO2 (R00489, EC 4.1.1.11). Catalysed by aspartate 1-decarboxylase: GXM_02729.
(5) (R)-Pantoate + beta-Alanine => Pantothenate. ATP + (R)-Pantoate + beta-Alanine <=> AMP + Diphosphate + Pantothenate (R02473, EC 6.3.2.1). Catalysed by pantoate ligase / CMP/dCMP kinase: GXM_05973.

Further reactions:
- D-4'-Phosphopantothenate => (R)-4'-Phosphopantothenoyl-L-cysteine. CTP + D-4'-Phosphopantothenate + L-Cysteine <=> CMP + Diphosphate + (R)-4'-Phosphopantothenoyl-L-cysteine (R04231, EC 6.3.2.5). Catalysed by phosphopantothenoylcysteine decarboxylase / phosphopantothenate---cysteine ligase: GXM_02477.
- (R)-4'-Phosphopantothenoyl-L-cysteine => Pantetheine 4'-phosphate. (R)-4'-Phosphopantothenoyl-L-cysteine <=> Pantetheine 4'-phosphate + CO2 (R03269, EC 4.1.1.36). Catalysed by phosphopantothenoylcysteine decarboxylase / phosphopantothenate---cysteine ligase: GXM_02477.
- Pantothenate => D-4'-Phosphopantothenate. ATP + Pantothenate <=> ADP + D-4'-Phosphopantothenate (R03018, EC 2.7.1.33). Catalysed by type III pantothenate kinase: GXM_03806.
- Dephospho-CoA => CoA. ATP + Dephospho-CoA <=> ADP + CoA (R00130, EC 2.7.1.24). Catalysed by dephospho-CoA kinase: GXM_00466.
- 3-Aminopropanal => beta-Alanine. 3-Aminopropanal + NAD+ + H2O <=> beta-Alanine + NADH + H+ (R00904, EC 1.2.1.3). Catalysed by aldehyde dehydrogenase (NAD+): GXM_03414.
- CoA + Apo-[acyl-carrier protein] => Acyl-carrier protein + Adenosine 3',5'-bisphosphate. CoA + Apo-[acyl-carrier protein] <=> Adenosine 3',5'-bisphosphate + Acyl-carrier protein (R01625, EC 2.7.8.-). Catalysed by 4'-phosphopantetheinyl transferase: GXM_02204.
- Pyruvate => (S)-2-Acetolactate. (S)-2-Acetolactate + CO2 <=> 2 Pyruvate (R00226, EC 2.2.1.6). Catalysed by acetolactate synthase I/II/III large subunit: GXM_01338, GXM_01839; acetolactate synthase I/III small subunit: GXM_03690.
- (S)-2-Acetolactate => (R)-2,3-Dihydroxy-3-methylbutanoate. (R)-2,3-Dihydroxy-3-methylbutanoate + NADP+ <=> (S)-2-Acetolactate + NADPH + H+ (R04439, EC 1.1.1.86). Catalysed by ketol-acid reductoisomerase: GXM_04471.
- (R)-2,3-Dihydroxy-3-methylbutanoate => 3-Methyl-2-oxobutanoic acid. (R)-2,3-Dihydroxy-3-methylbutanoate <=> 3-Methyl-2-oxobutanoic acid + H2O (R04441, EC 4.2.1.9). Catalysed by dihydroxy-acid dehydratase: GXM_09902, GXM_02924, GXM_07316.
- Pantetheine => Pantetheine 4'-phosphate. ATP + Pantetheine <=> ADP + Pantetheine 4'-phosphate (R02971, EC 2.7.1.33). Catalysed by type III pantothenate kinase: GXM_03806.
- N-((R)-Pantothenoyl)-L-cysteine => (R)-4'-Phosphopantothenoyl-L-cysteine. ATP + N-((R)-Pantothenoyl)-L-cysteine <=> ADP + (R)-4'-Phosphopantothenoyl-L-cysteine (R04391, EC 2.7.1.33). Catalysed by type III pantothenate kinase: GXM_03806.

Compounds on the reference map, across all species:
CoA; Pyruvate; L-Aspartate; Adenosine 3',5'-bisphosphate; L-Cysteine; beta-Alanine; Uracil; 3-Methyl-2-oxobutanoic acid; L-Valine; Acyl-carrier protein; 5,6-Dihydrouracil; (R)-Pantoate; Spermine; Pantetheine; Pantothenate; Dephospho-CoA; 2-Dehydropantoate; (R)-4-Dehydropantoate; (R)-3,3-Dimethylmalate; Pantetheine 4'-phosphate; 3-Ureidopropionate; D-4'-Phosphopantothenate; Apo-[acyl-carrier protein]; N-((R)-Pantothenoyl)-L-cysteine; (R)-2,3-Dihydroxy-3-methylbutanoate; (R)-4'-Phosphopantothenoyl-L-cysteine; 3-Aminopropanal; Pantothenol; (S)-2-Acetolactate; (R)-4-Phosphopantoate

Related pathways:
- Glycolysis / Gluconeogenesis; Pyrimidine metabolism; Alanine, aspartate and glutamate metabolism; Cysteine and methionine metabolism; Arginine and proline metabolism; beta-Alanine metabolism; Propanoate metabolism
